Folate transport and metabolism - Blastomonas sp. RAC04
KEGG pathway blas04981
Organism: Blastomonas sp. RAC04 (Prokaryotes > Bacteria > Alphaproteobacteria > Blastomonas)
Projected from a reference pathway through KEGG orthologs, so not all of it need apply to this organism.
Class: Organismal Systems > Digestive system

Genes
  BSY18_852: 5-formyltetrahydrofolate cyclo-ligase [K01934; EC 6.3.3.2]
  BSY18_1391: dihydrofolate reductase family protein [K00287; EC 1.5.1.3]
  BSY18_2096: serine hydroxymethyltransferase family protein [K00600; EC 2.1.2.1]
  BSY18_3437: beta-eliminating lyase family protein [K00600; EC 2.1.2.1]
  thyA (BSY18_844): thymidylate synthase [K00560; EC 2.1.1.45]
  BSY18_2367: homocysteine S-methyltransferase family protein [K00548; EC 2.1.1.13]
  metH (BSY18_2368): methionine synthase [K00548; EC 2.1.1.13]
